Organism: Desulfitobacterium dehalogenans ATCC 51507. Proteins placed by automatic annotation (unreviewed entries).

Sub-pathway: L-histidine from 5-phospho-alpha-D-ribose 1-diphosphate
Step 1 of 9: ATP phosphoribosyltransferase (EC 2.4.2.17). Genes: hisG (Desde_1392, I4A781)
  1-(5-phospho-beta-D-ribosyl)-ATP + diphosphate = 5-phospho-alpha-D-ribose 1-diphosphate + ATP [RHEA:18473]
Step 3 of 9: phosphoribosyl-AMP cyclohydrolase (EC 3.5.4.19); phosphoribosyl-ATP diphosphatase (EC 3.6.1.31). Genes: hisI (Desde_1399, I4A788)
  1-(5-phospho-beta-D-ribosyl)-5'-AMP + H2O = 1-(5-phospho-beta-D-ribosyl)-5-[(5-phospho-beta-D-ribosylamino)methylideneamino]imidazole-4-carboxamide [RHEA:20049]
  1-(5-phospho-beta-D-ribosyl)-ATP + H2O = 1-(5-phospho-beta-D-ribosyl)-5'-AMP + diphosphate + H(+) [RHEA:22828]
Step 4 of 9: 1-(5-phosphoribosyl)-5-[(5-phosphoribosylamino)methylideneamino]imidazole-4-carboxamide isomerase (EC 5.3.1.16). Genes: hisA (Desde_1397, I4A786)
  1-(5-phospho-beta-D-ribosyl)-5-[(5-phospho-beta-D-ribosylamino)methylideneamino]imidazole-4-carboxamide = 5-[(5-phospho-1-deoxy-D-ribulos-1-ylimino)methylamino]-1-(5-phospho-beta-D-ribosyl)imidazole-4-carboxamide [RHEA:15469]
Step 5 of 9: imidazole glycerol-phosphate synthase (EC 4.3.2.10). Genes: hisF (Desde_1398, I4A787)
  5-[(5-phospho-1-deoxy-D-ribulos-1-ylimino)methylamino]-1-(5-phospho-beta-D-ribosyl)imidazole-4-carboxamide + L-glutamine = D-erythro-1-(imidazol-4-yl)glycerol 3-phosphate + 5-amino-1-(5-phospho-beta-D-ribosyl)imidazole-4-carboxamide + L-glutamate + H(+) [RHEA:24793]
Step 5 of 9: imidazole glycerol-phosphate synthase (EC 4.3.2.10); glutaminase (EC 3.5.1.2). Genes: hisH (Desde_1396, I4A785)
  5-[(5-phospho-1-deoxy-D-ribulos-1-ylimino)methylamino]-1-(5-phospho-beta-D-ribosyl)imidazole-4-carboxamide + L-glutamine = D-erythro-1-(imidazol-4-yl)glycerol 3-phosphate + 5-amino-1-(5-phospho-beta-D-ribosyl)imidazole-4-carboxamide + L-glutamate + H(+) [RHEA:24793]
  L-glutamine + H2O = L-glutamate + NH4(+) [RHEA:15889]
Step 6 of 9: imidazoleglycerol-phosphate dehydratase (EC 4.2.1.19). Genes: hisB (Desde_1395, I4A784)
  D-erythro-1-(imidazol-4-yl)glycerol 3-phosphate = 3-(imidazol-4-yl)-2-oxopropyl phosphate + H2O [RHEA:11040]
Step 7 of 9: histidinol-phosphate transaminase (EC 2.6.1.9). Genes: hisC (Desde_1394, I4A783)
  L-histidinol phosphate + 2-oxoglutarate = 3-(imidazol-4-yl)-2-oxopropyl phosphate + L-glutamate [RHEA:23744]
Step 8 of 9: histidinol-phosphatase (EC 3.1.3.15). Genes: Desde_0873 (I4A5S9), Desde_1654 (I4A7X2), Desde_3472 (I4ACR9)
  L-histidinol phosphate + H2O = L-histidinol + phosphate [RHEA:14465]
Step 9 of 9: histidinol dehydrogenase (EC 1.1.1.23). Genes: hisD (Desde_1393, I4A782)
  L-histidinol + 2 NAD(+) + H2O = L-histidine + 2 NADH + 3 H(+) [RHEA:20641]

Not placed at a step:
Other members. Genes: hisZ (Desde_1382, I4A771)

Pathway: L-histidine biosynthesis (amino-acid biosynthesis) in Desulfitobacterium dehalogenans ATCC 51507.
